Organism: Mycobacterium heckeshornense. Proteins placed by automatic annotation (unreviewed entries).

Sub-pathway: menaquinol from 1,4-dihydroxy-2-naphthoate
Step 1 of 2: 1,4-dihydroxy-2-naphthoate polyprenyltransferase (EC 2.5.1.74). Genes: menA (MHEC_42200, A0A2G8BJZ3)
  an all-trans-polyprenyl diphosphate + 1,4-dihydroxy-2-naphthoate + H(+) = a 2-demethylmenaquinol + CO2 + diphosphate [RHEA:26478]
Step 2 of 2: demethylmenaquinone methyltransferase (EC 2.1.1.163). Genes: menG (MHEC_41910, A0A2G8BJ84)
  a 2-demethylmenaquinol + S-adenosyl-L-methionine = a menaquinol + S-adenosyl-L-homocysteine + H(+) [RHEA:42640]

Not placed at a step:
Member: o-succinylbenzoate synthase (EC 4.2.1.113). Genes: menC (MHEC_41980, A0A7R7GXA2)
  (1R,6R)-6-hydroxy-2-succinyl-cyclohexa-2,4-diene-1-carboxylate = 2-succinylbenzoate + H2O [RHEA:10196]
Member: 2-succinyl-5-enolpyruvyl-6-hydroxy-3-cyclohexene-1-carboxylic-acid synthase (EC 2.2.1.9). Genes: menD (MHEC_41940, A0A7R7TYL7)
  isochorismate + 2-oxoglutarate + H(+) = 5-enolpyruvoyl-6-hydroxy-2-succinyl-cyclohex-3-ene-1-carboxylate + CO2 [RHEA:25593]
Member: 1,4-dihydroxy-2-naphthoyl-CoA synthase (EC 4.1.3.36). Genes: menB (MHEC_42030, A0A2G8BJ93)
  2-succinylbenzoyl-CoA + H(+) = 1,4-dihydroxy-2-naphthoyl-CoA + H2O [RHEA:26562]
Other members. Genes: MHEC_42970 (A0A2I3EY25)

Pathway: menaquinone biosynthesis (quinol/quinone metabolism) in Mycobacterium heckeshornense.
